MapMan bin: Carbohydrate metabolism > sucrose metabolism > degradation > invertase activities > alkaline sucrose-specific invertase (CIN)
Species: Physcomitrium patens
Database: MapMan bin assignment (PLAZA 5.0)
Identifier: 3.1.4.1.3
Parent bin: Carbohydrate metabolism > sucrose metabolism > degradation > invertase activities

Genes assigned to this bin (8):
- LOC112287694 (putative alkaline/neutral invertase F)
- LOC112289869 (putative alkaline/neutral invertase F)
- LOC112281286 (putative alkaline/neutral invertase F)
- LOC112287863 (putative alkaline/neutral invertase F)
- LOC112280000 (putative alkaline/neutral invertase F)
- LOC112293243 (neutral/alkaline invertase 3, chloroplastic)
- LOC112294450 (alkaline/neutral invertase A, mitochondrial)
- LOC112283925 (neutral/alkaline invertase 3, chloroplastic)
